Acetyl-CoA biosynthesis in Enterococcus faecium DO

Class: Metabolic intermediate biosynthesis. Proteins placed by automatic annotation (unreviewed entries).

Sub-pathway: acetyl-CoA from acetate
Step 1 of 2: acetate kinase (EC 2.7.2.1). Genes: ackA (HMPREF0351_12451, Q3Y301)
  acetate + ATP = acetyl phosphate + ADP [RHEA:11352]
